# Ccdc112
Organism: Mus musculus (translated from human by orthology)
Evidence: text mining, prediction, high-throughput screens or automatic expansion of pathway diagrams; not curated as such by hand
Identifier: D3Z1J2

Text-mined or predicted regulation:
- Transcription factors without a cited paper, each regulates transcription of Ccdc112: Ctcf [ARACNe-GTEx, PAZAR, DoRothEA confidence D]; E2f1, E2f4, Egr1, Ets1, Fos, Foxa1, Gata2, Hnf4a, Stat1 [PAZAR, DoRothEA confidence D]